One subsystem of 1544413.3 (emmamglass/ProbioticsAndWomensHealth), a genome-scale metabolic model of Corynebacterium lowii: 4 reactions and 6 genes.
The model file names no subsystems; reactions are grouped by the subsystem or pathway that their identifiers have in BiGG, VMH, KEGG or MetaCyc, so a group may be only a fragment of its pathway.
The model names genes by KEGG entries, such as chn:A605_11565. These are probably homologs, not this organism's own genes.

reaction | equation | compartment | EC | gene rule | PMID
Glutamate Racemase | L-Glutamate ⇌ D-Glutamate | cytosol | 5.1.1.3 | chn:A605_11565 | -
UDP-N-acetylmuramoyl-L-alanine:D-glutamate ligase(ADP-forming) | UDP-N-acetylmuramoyl-L-alanine + ATP + D-Glutamate → UDP-N-acetylmuramoyl-L-alanyl-D-glutamate + ADP + Phosphate + H+ | cytosol | 6.3.2.9 | chm:B842_08740 | -
UDP-N-acetylmuramate:L-alanine ligase (ADP-forming) | L-Alanine + UDP-MurNAc + ATP → UDP-N-acetylmuramoyl-L-alanine + ADP + Phosphate + H+ | cytosol | 6.3.2.8 | mew:MSWAN_0428 or ndk:I601_2734 or ccjz:ccrud_09445 | -
D-Glutamine amidohydrolase | D-Glutamine + H2O → NH3 + D-Glutamate | cytosol | 3.5.1.2, 3.5.1.35, 3.5.1.38 | chn:A605_11450 | -

Genes: chn:A605_11565, mew:MSWAN_0428, ndk:I601_2734, ccjz:ccrud_09445, chm:B842_08740, chn:A605_11450

Subsystem: D-Glutamine and D-glutamate metabolism